1,6-anhydro-N-acetylmuramate degradation in Avibacterium volantium

Class: Amino-sugar metabolism. Proteins placed by automatic annotation (unreviewed entries).

Member: anhydro-N-acetylmuramic acid kinase (EC 2.7.1.170). Genes: anmK (NCTC3438_00419, A0A447SNI3)
  1,6-anhydro-N-acetyl-beta-muramate + ATP + H2O = N-acetyl-D-muramate 6-phosphate + ADP + H(+) [RHEA:24952]
Member: N-acetylmuramic acid 6-phosphate etherase (EC 4.2.1.126). Genes: murQ (NCTC3438_00418, A0A447SPF0)
  N-acetyl-D-muramate 6-phosphate + H2O = N-acetyl-D-glucosamine 6-phosphate + (R)-lactate [RHEA:26410]
